# Photosynthesis > photophosphorylation > linear electron flow

Organism: Malus domestica
Source: MapMan bin assignment (PLAZA 5.0)

Photosynthesis > photophosphorylation > linear electron flow > ferredoxin electron carrier activities (7):
MD13G1193300, MD03G1144300, MD16G1276600, MD15G1428700, MD08G1236800, MD06G1032600, MD00G1075500

Photosynthesis > photophosphorylation > linear electron flow > ferredoxin-NADP reductase (FNR) activity (6):
- MD01G1078500
- MD02G1130800
- MD07G1147500
- MD10G1083200
- MD15G1244500
- MD16G1129900

Identifier: 1.1.5
Parent bin: Photosynthesis > photophosphorylation
Child terms with annotated genes: Photosynthesis > photophosphorylation > linear electron flow > ferredoxin electron carrier activities (7); Photosynthesis > photophosphorylation > linear electron flow > ferredoxin-NADP reductase (FNR) activity (6)
